One subsystem of EMBL GEMs Herbaspirillum rhizosphaerae UMS 37, a genome-scale metabolic model of Herbaspirillum rhizosphaerae UMS 37: 21 reactions and 12 genes.
The model file names no subsystems; reactions are grouped by the subsystem or pathway that their identifiers have in BiGG, VMH, KEGG or MetaCyc, so a group may be only a fragment of its pathway.

1. 4 aminobutyrate reversible transport in via proton symport
   4-Aminobutanoate [extracellular space] + H+ [extracellular space] ⇌ 4-Aminobutanoate [cytosol] + H+ [cytosol]

2. Acetaldehyde reversible transport
   Acetaldehyde [extracellular space] ⇌ Acetaldehyde [cytosol]
   Genes: none (spontaneous)

3. N-acetylneuraminate proton symport
   N-Acetylneuraminate [extracellular space] + H+ [extracellular space] → N-Acetylneuraminate [cytosol] + H+ [cytosol]
   Genes: WP_050476312.1

4. 2 oxoglutarate reversible transport via symport
   2-Oxoglutarate [extracellular space] + H+ [extracellular space] ⇌ 2-Oxoglutarate [cytosol] + H+ [cytosol]
   Genes: WP_050475826.1

5. Aspartate transport via proton symport (2 H)
   L-Aspartate [extracellular space] + 2 H+ [extracellular space] → L-Aspartate [cytosol] + 2 H+ [cytosol]
   Genes: WP_050477024.1

6. Benzoate transport (diffusion)
   Benzoate [extracellular space] ⇌ Benzoate [cytosol]
   Genes: none (spontaneous)

7. Lysine/Cadaverine antiporter
   1,5-Diaminopentane [cytosol] + H+ [extracellular space] + L-Lysine [extracellular space] → H+ [cytosol] + L-Lysine [cytosol] + 1,5-Diaminopentane [extracellular space]

8. CO2 transporter via diffusion
   CO2 [extracellular space] ⇌ CO2 [cytosol]
   Genes: none (spontaneous)

9. Fumarate transport via proton symport (2 H)
   Fumarate [extracellular space] + 2 H+ [extracellular space] → Fumarate [cytosol] + 2 H+ [cytosol]
   Genes: WP_050477024.1

10. H2O transport via diffusion
   H2O [extracellular space] ⇌ H2O [cytosol]
   Genes: WP_050480040.1 (can also be spontaneous)

11. H2St
   Hydrogen sulfide [extracellular space] ⇌ Hydrogen sulfide [cytosol]
   Genes: none (spontaneous)

12. Potassium reversible transport  via proton symport
   H+ [extracellular space] + Potassium [extracellular space] → H+ [cytosol] + Potassium [cytosol]
   Genes: WP_050479421.1

13. Malate transport via proton symport (2 H)
   2 H+ [extracellular space] + L-Malate [extracellular space] → 2 H+ [cytosol] + L-Malate [cytosol]
   Genes: WP_050477024.1

14. Sodium proton antiporter  HNA is 11
   Sodium [cytosol] + H+ [extracellular space] → H+ [cytosol] + Sodium [extracellular space]
   Genes: WP_050478633.1 or WP_083444703.1

15. Ammonia reversible transport
   Ammonium [extracellular space] ⇌ Ammonium [cytosol]
   Genes: WP_050478377.1 (can also be spontaneous)

16. NO transport (diffusion)
   Nitric oxide [extracellular space] ⇌ Nitric oxide [cytosol]

17. O2 transport  diffusion
   O2 [extracellular space] ⇌ O2 [cytosol]
   Genes: none (spontaneous)

18. Phosphate reversible transport via symport
   H+ [extracellular space] + Phosphate [extracellular space] ⇌ H+ [cytosol] + Phosphate [cytosol]
   Genes: WP_050476126.1

19. Pantothenate sodium symporter
   Sodium [extracellular space] + (R)-Pantothenate [extracellular space] ⇌ Sodium [cytosol] + (R)-Pantothenate [cytosol]
   Genes: WP_050479942.1

20. L proline reversible transport via proton symport
   H+ [extracellular space] + L-Proline [extracellular space] ⇌ H+ [cytosol] + L-Proline [cytosol]
   Genes: WP_050477029.1 or WP_050477972.1

21. Succinate transport via proton symport (2 H)
   2 H+ [extracellular space] + Succinate [extracellular space] → 2 H+ [cytosol] + Succinate [cytosol]
   Genes: WP_050477024.1

Genes: WP_050476312.1, WP_050475826.1, WP_050477024.1, WP_050480040.1, WP_050479421.1, WP_050478633.1, WP_083444703.1, WP_050478377.1, WP_050476126.1, WP_050479942.1, WP_050477029.1, WP_050477972.1

Subsystem: Transport, extracellular